A KEGG organism pathway
Organism: Acetilactobacillus jinshanensis (Prokaryotes > Bacteria > Bacilli > Acetilactobacillus)
Derived from the reference map by orthology, which does not show that the pathway is active here.

[Genes]
* ELX58_03840: phosphopyruvate hydratase [K01689; EC 4.2.1.11]
* rnr (ELX58_06740): ribonuclease R [K12573; EC 3.1.13.1]
* ELX58_02330: ATP-dependent DNA helicase RecQ [K03654; EC 5.6.2.4]
* rny (ELX58_06440): ribonuclease Y [K18682; EC 3.1.-.-]
* rny (ELX58_07440): ribonuclease Y [K18682; EC 3.1.-.-]
* ELX58_01845: ribonuclease J [K12574; EC 3.1.-.-]
* ELX58_01925: ribonuclease J [K12574; EC 3.1.-.-]
* dnaK (ELX58_02100): molecular chaperone DnaK [K04043]
* groL (ELX58_06865): chaperonin GroEL [K04077; EC 5.6.1.7]
* ELX58_03440: hypothetical protein [K00937; EC 2.7.4.1]
* ppk1 (ELX58_03445): polyphosphate kinase 1 [K00937; EC 2.7.4.1]
* ppk1 (ELX58_03465): polyphosphate kinase 1 [K00937; EC 2.7.4.1]

This pathway is RNA degradation - Acetilactobacillus jinshanensis.
KEGG pathway lji03018
Class: Genetic Information Processing > Folding, sorting and degradation
